Organism: Castellaniella defragrans 65Phen. Proteins placed by automatic annotation (unreviewed entries).

Sub-pathway: xanthine from guanine
Step 1 of 1: guanine deaminase (EC 3.5.4.3). Genes: BN940_01251 (W8X0G2)
  guanine + H2O + H(+) = xanthine + NH4(+) [RHEA:14665]

Pathway: guanine degradation (purine metabolism) in Castellaniella defragrans 65Phen.
